# C5-Branched dibasic acid metabolism - Elizabethkingia sp. 2-6
KEGG pathway elz00660
Organism: Elizabethkingia sp. 2-6 (Prokaryotes > Bacteria > Bacteroidota > Elizabethkingia)
The steps and any description are KEGG's general ones. This genome's genes are matched to them by orthology.
Class: Metabolism > Carbohydrate metabolism

Isoleucine biosynthesis, pyruvate => 2-oxobutanoate (module M00535, partly present):
Step 1: Pyruvate => (R)-2-Methylmalate. Reaction R07399. No gene is listed for this step.
Step 2: (R)-2-Methylmalate <=> 2-Methylmaleate. (R)-2-Methylmalate <=> 2-Methylmaleate + H2O (R03896, EC 4.2.1.35). Catalysed by 3-isopropylmalate/(R)-2-methylmalate dehydratase large subunit: leuC (FCS00_18290); 3-isopropylmalate/(R)-2-methylmalate dehydratase small subunit: leuD (FCS00_18295).
Step 3: 2-Methylmaleate <=> D-erythro-3-Methylmalate. 2-Methylmaleate + H2O <=> D-erythro-3-Methylmalate (R03898, EC 4.2.1.35). Catalysed by 3-isopropylmalate/(R)-2-methylmalate dehydratase large subunit: leuC; 3-isopropylmalate/(R)-2-methylmalate dehydratase small subunit: leuD.
Step 4: D-erythro-3-Methylmalate <=> 2-Oxobutanoate. 2-Oxobutanoate + CO2 + NADH + H+ <=> D-erythro-3-Methylmalate + NAD+ (R00994, EC 1.1.1.85). Catalysed by 3-isopropylmalate dehydrogenase: leuB (FCS00_18300).

Further reactions:
Pyruvate => (S)-2-Acetolactate. (S)-2-Acetolactate + CO2 <=> 2 Pyruvate (R00226, EC 2.2.1.6). Catalysed by acetolactate synthase I/II/III large subunit: ilvB (FCS00_14105); acetolactate synthase I/III small subunit: ilvN (FCS00_14110).
(S)-2-Acetolactate => (R)-Acetoin. (S)-2-Acetolactate <=> (R)-Acetoin + CO2 (R02948, EC 4.1.1.5). Catalysed by acetolactate decarboxylase: budA (FCS00_11260).
Itaconate <=> Itaconyl-CoA. ATP + Itaconate + CoA <=> ADP + Orthophosphate + Itaconyl-CoA (R02404, EC 6.2.1.5). Catalysed by succinyl-CoA synthetase alpha subunit: sucD (FCS00_16810); succinyl-CoA synthetase beta subunit: sucC (FCS00_07875).
